Organism: Vanilla planifolia
Source: MapMan bin assignment (PLAZA 5.0)

Catalytic protein (1):
HPP92_013196

MapMan bin: Lipid metabolism > fatty acid biosynthesis > endoplasmic reticulum-localized fatty acid elongase (FAE) system > very long chain fatty acid elongation
Identifier: 5.1.6.2
Parent bin: Lipid metabolism > fatty acid biosynthesis > endoplasmic reticulum-localized fatty acid elongase (FAE) system
Child terms with annotated genes: Lipid metabolism > fatty acid biosynthesis > endoplasmic reticulum-localized fatty acid elongase (FAE) system > very long chain fatty acid elongation > catalytic protein (CER2) (1)
